Organism: Populus trichocarpa
Source: MapMan bin assignment (PLAZA 5.0)

Cis-trans-isomerase (6):
- LOC7485906 (peptidyl-prolyl cis-trans isomerase CYP21-4)
- LOC7492108 (peptidyl-prolyl cis-trans isomerase CYP59)
- LOC7475908 (peptidyl-prolyl cis-trans isomerase CYP23)
- LOC7468099 (peptidyl-prolyl cis-trans isomerase CYP21-4-like)
- Potri.006G225201
- LOC7479540 (peptidyl-prolyl cis-trans isomerase CYP28, chloroplastic)

Intramolecular oxidoreductase (2):
LOC7496081, LOC7488994

Intramolecular transferase (4):
LOC18100041 LOC7466177 LOC7466427 LOC7472502

MapMan bin: Enzyme classification > EC_5 isomerases
Identifier: 50.5
Parent bin: Enzyme classification
Child terms with annotated genes: Enzyme classification > EC_5 isomerases > EC_5.2 cis-trans-isomerase (6); Enzyme classification > EC_5 isomerases > EC_5.3 intramolecular oxidoreductase (2); Enzyme classification > EC_5 isomerases > EC_5.4 intramolecular transferase (4)
